Organism: Cenchrus purpureus
Source: MapMan bin assignment (PLAZA 5.0)

Genes assigned to this bin (6):
GWHGAORA015226, GWHGAORA021438, GWHGAORA021484, GWHGAORA058214, GWHGAORA058255, GWHGAORA058256

MapMan bin: Protein modification > phosphorylation > protein kinase (WEE)
Identifier: 18.4.19
Parent bin: Protein modification > phosphorylation
